A KEGG organism pathway
Organism: Molothrus ater (brown-headed cowbird) (Eukaryotes > Animals > Birds > Passeriformes)
Projected from a reference pathway through KEGG orthologs, so not all of it need apply to this organism.
Only part of this genome's gene assignments is listed here.

## Interactions and regulation (reference wiring, genes placed by orthology)
- Key: -> activation, -| inhibition, => induced expression, =| repressed expression, --- binding, -+- dissociation, ..> indirect effect, -/- lost interaction, ... state change.
- TGFBR1/TGFBR2/118688780 [TGFBR2] phosphorylates SMAD2/SMAD3
- the complex of SH3KBP1 + SH3GLB1 + CBL --- EGFR group (EGFR, PDGFRA, FGFR2, FGFR3, FGFR4, IGF1R)
- the complex of EPN2/EPN3 + EPS15/EPS15L1 --- EGFR group
- CBL group (CBL, NEDD4, NEDD4L, MDM2, TRAF6, ITCH) ubiquitinates EGFR group
- The complex of GRK7 group (GRK7, GRK4, GRK5, GRK6) + ARRB1 phosphorylates CXCR4/118684377 [CCR5]/118688940 [CXCR2]
- RHOA --- IL2RB
- SRC phosphorylates CAV1/CAV2/CAV3
- RAB11FIP5/RAB11FIP2/RAB11FIP1 --- RAB11A/118696101 [RAB11A]
- VPS45 --- RBSN
- RBSN --- RAB4A
- RAB4A --- RUFY2/RUFY1

## Genes
- PIP5K1C (118696863): 1-phosphatidylinositol-4-phosphate 5-kinase [K00889; EC 2.7.1.68]
- PIP5K1B (118699478): 1-phosphatidylinositol-4-phosphate 5-kinase [K00889; EC 2.7.1.68]
- GRK7 (118690032): rhodopsin kinase [K00909; EC 2.7.11.14]
- PLD1 (118689995): phospholipase D1/2 [K01115; EC 3.1.4.4]
- DNM3 (118689772): dynamin 1/3 [K01528; EC 3.6.5.5]
- DNM1 (118693469): dynamin 1/3 [K01528; EC 3.6.5.5]
- TRAF6 (118686879): TNF receptor-associated factor 6 [K03175; EC 2.3.2.27]
- HSPA8 (118695765): heat shock 70kDa protein 1/6/8 [K03283]
- 118684377: C-C chemokine receptor type 5 [K04180]
- CXCR4 (118689188): C-X-C chemokine receptor type 4 [K04189]
- PARD3 (118698523): partitioning defective protein 3 [K04237]
- EGFR (118701605): epidermal growth factor receptor [K04361; EC 2.7.10.1]
- PDGFRA (118686323): platelet-derived growth factor receptor alpha [K04363; EC 2.7.10.1]
- TGFBR2 (118684036): TGF-beta receptor type-2 [K04388; EC 2.7.11.30]
- 118688780: TGF-beta receptor type-2 [K04388; EC 2.7.11.30]
- CDC42 (118695009): cell division control protein 42 [K04393]
- ARRB1 (118688152): beta-arrestin [K04439]
- SMAD2 (118699246): mothers against decapentaplegic homolog 2 [K04500]
- RHOA (118691546): Ras homolog gene family, member A [K04513]
- CLTB (118691939): clathrin light chain B [K04645]
- CLTCL1 (118692838): clathrin heavy chain [K04646]
- CLTC (118694287): clathrin heavy chain [K04646]
- TGFBR1 (118696466): TGF-beta receptor type-1 [K04674; EC 2.7.11.30]
- ZFYVE9 (118689669): MAD, mothers against decapentaplegic interacting protein [K04679]
- ZFYVE16 (118699415): MAD, mothers against decapentaplegic interacting protein [K04679]
- CBL (118695675): E3 ubiquitin-protein ligase CBL [K04707; EC 2.3.2.27]
- 118688940: C-X-C chemokine receptor type 2 [K05050]
- IL2RB (118698393): interleukin 2 receptor beta [K05069]
- IGF1R (118690548): insulin-like growth factor 1 receptor [K05087; EC 2.7.10.1]
- FGFR2 (118688218): fibroblast growth factor receptor 2 [K05093; EC 2.7.10.1]
- FGFR3 (118686128): fibroblast growth factor receptor 3 [K05094; EC 2.7.10.1]
- FGFR4 (118692288): fibroblast growth factor receptor 4 [K05095; EC 2.7.10.1]
- ITCH (118694493): E3 ubiquitin-protein ligase Itchy [K05632; EC 2.3.2.26]
- SRC (118694559): tyrosine-protein kinase Src [K05704; EC 2.7.10.2]
- GIT1 (118694258): G protein-coupled receptor kinase interactor 1 [K05737]
- ARPC5 (118689702): actin related protein 2/3 complex, subunit 5 [K05754]
- ARPC5L (118693384): actin related protein 2/3 complex, subunit 5 [K05754]
- ARPC4 (118691701): actin related protein 2/3 complex, subunit 4 [K05755]
- ARPC1A (118692583): actin related protein 2/3 complex, subunit 1A/1B [K05757]
- ARPC1B (118692804): actin related protein 2/3 complex, subunit 1A/1B [K05757]
- ARPC2 (118689012): actin related protein 2/3 complex, subunit 2 [K05758]
- PRKCI (118690077): atypical protein kinase C iota type [K06069; EC 2.7.11.13]
- PARD6G (118684412): partitioning defective protein 6 [K06093]
- PARD6A (118691279): partitioning defective protein 6 [K06093]
- PARD6B (118694641): partitioning defective protein 6 [K06093]
- CAV1 (118698352): caveolin 1 [K06278]
- TFRC (118690122): transferrin receptor [K06503]
- IGF2R (118684837): insulin-like growth factor 2 receptor [K06564]
- MDM2 (118697622): E3 ubiquitin-protein ligase Mdm2 [K06643; EC 2.3.2.27]
- RAB4A (118685613): Ras-related protein Rab-4A [K07879]
- RAB5A (118698120): Ras-related protein Rab-5A [K07887]
- RAB5C (118696642): Ras-related protein Rab-5C [K07889]
- RAB7A (118691609): Ras-related protein Rab-7A [K07897; EC 3.6.5.2]
- RAB8A (118697026): Ras-related protein Rab-8A [K07901]
- RAB10 (118700611): Ras-related protein Rab-10 [K07903]
- RAB11A (118690645): Ras-related protein Rab-11A [K07904]
- 118696101: Ras-related protein Rab-11A [K07904]
- ARF1 (118684332): ADP-ribosylation factor 1/2 [K07937]
- ARF3 (118697374): ADP-ribosylation factor 3 [K07938]
- ARF4 (118691852): ADP-ribosylation factor 4 [K07939]
- ARF6 (118687418): ADP-ribosylation factor 6 [K07941]
- GRK4 (118686168): G protein-coupled receptor kinase [K08291; EC 2.7.11.16]
- GRK5 (118688113): G protein-coupled receptor kinase [K08291; EC 2.7.11.16]
- GRK6 (118692297): G protein-coupled receptor kinase [K08291; EC 2.7.11.16]
- DNAJC6 (118689332): DnaJ homolog subfamily C member 6 [K09526]
- CAPZA1 (118696199): F-actin-capping protein subunit alpha [K10364]
- CAPZA2 (118697774): F-actin-capping protein subunit alpha [K10364]
- CAPZB (118694914): F-actin-capping protein subunit beta [K10365]
- KIF5C (118688667): kinesin family member 5 (plus-end-directed kinesin ATPase) [K10396; EC 5.6.1.3]
- KIF5A (118697243): kinesin family member 5 (plus-end-directed kinesin ATPase) [K10396; EC 5.6.1.3]
- KIF5B (118698421): kinesin family member 5 (plus-end-directed kinesin ATPase) [K10396; EC 5.6.1.3]
- NEDD4 (118690713): E3 ubiquitin-protein ligase NEDD4 [K10591; EC 2.3.2.26]
- SH3GLB1 (118689428): endophilin-B1 [K11248]
- AP2A2 (118686810): AP-2 complex subunit alpha [K11824]
- AP2B1 (118694056): AP-2 complex subunit beta-1 [K11825]
- AP2M1 (118689971): AP-2 complex subunit mu-1 [K11826]
- USP8 (118690768): ubiquitin carboxyl-terminal hydrolase 8 [K11839; EC 3.4.19.12]
- STAMBP (118695170): STAM-binding protein [K11866; EC 3.4.19.12]
- HGS (118693809): hepatocyte growth factor-regulated tyrosine kinase substrate [K12182]
- TSG101 (118686943): ESCRT-I complex subunit TSG101 [K12183]
- VPS37A (118686610): ESCRT-I complex subunit VPS37 [K12185]
- VPS37C (118687896): ESCRT-I complex subunit VPS37 [K12185]
- VPS37B (118693064): ESCRT-I complex subunit VPS37 [K12185]
- VPS37D (118694381): ESCRT-I complex subunit VPS37 [K12185]
- SNF8 (118696634): ESCRT-II complex subunit VPS22 [K12188]
- VPS25 (118696806): ESCRT-II complex subunit VPS25 [K12189]
- VPS36 (118690163): ESCRT-II complex subunit VPS36 [K12190]
- CHMP6 (118693983): charged multivesicular body protein 6 [K12195]
- CHMP1A (118691112): charged multivesicular body protein 1 [K12197]
- CHMP1B (118698735): charged multivesicular body protein 1 [K12197]
- CHMP5 (118699907): charged multivesicular body protein 5 [K12198]
- SH3KBP1 (118686155): SH3 domain-containing kinase-binding protein 1 [K12470]
- EPN2 (118692390): epsin [K12471]
- EPN3 (118693828): epsin [K12471]
- EPS15 (118689320): epidermal growth factor receptor substrate 15 [K12472]
- EPS15L1 (118696980): epidermal growth factor receptor substrate 15 [K12472]
- DAB2 (118699599): disabled homolog 2 [K12475]
- EHD4 (118687495): EH domain-containing protein 4 [K12477]
- EEA1 (118697551): early endosome antigen 1 [K12478]
- VPS45 (118695959): vacuolar protein sorting-associated protein 45 [K12479]
- RABEP1 (118694044): Rab GTPase-binding effector protein 1 [K12480]
- RBSN (118691886): rabenosyn-5 [K12481]
- RUFY2 (118688119): RUN and FYVE domain-containing protein 1/2 [K12482]
- RUFY1 (118692128): RUN and FYVE domain-containing protein 1/2 [K12482]
- RAB11FIP5 (118686277): Rab11 family-interacting protein 1/2/5 [K12484]
- RAB11FIP2 (118688065): Rab11 family-interacting protein 1/2/5 [K12484]
- RAB11FIP1 (118695243): Rab11 family-interacting protein 1/2/5 [K12484]
- SMAP1 (118685257): stromal membrane-associated protein [K12486]
- SMAP2 (118695583): stromal membrane-associated protein [K12486]
- GIT2 (118692960): G protein-coupled receptor kinase interactor 2 [K12487]
- ASAP1 (118684245): Arf-GAP with SH3 domain, ANK repeat and PH domain-containing protein [K12488]
- ASAP2 (118684980): Arf-GAP with SH3 domain, ANK repeat and PH domain-containing protein [K12488]
- ASAP3 (118695416): Arf-GAP with SH3 domain, ANK repeat and PH domain-containing protein [K12488]
- ACAP2 (118689978): Arf-GAP with coiled-coil, ANK repeat and PH domain-containing protein [K12489]
- ACAP3 (118700364): Arf-GAP with coiled-coil, ANK repeat and PH domain-containing protein [K12489]
- AGAP1 (118688634): Arf-GAP with GTPase, ANK repeat and PH domain-containing protein 1/3/4/5/6/9/11 [K12491]
- AGAP3 (118696308): Arf-GAP with GTPase, ANK repeat and PH domain-containing protein 1/3/4/5/6/9/11 [K12491]
- ARFGAP2 (118687614): ADP-ribosylation factor GTPase-activating protein 2/3 [K12493]
- ARFGAP3 (118700492): ADP-ribosylation factor GTPase-activating protein 2/3 [K12493]
- PSD (118688434): PH and SEC7 domain-containing protein [K12494]
- PSD2 (118691993): PH and SEC7 domain-containing protein [K12494]
- PSD3 (118699172): PH and SEC7 domain-containing protein [K12494]
- IQSEC1 (118691568): IQ motif and SEC7 domain-containing protein [K12495]
- IQSEC3 (118697956): IQ motif and SEC7 domain-containing protein [K12495]
- CAV2 (118698274): caveolin 2 [K12958]
- CAV3 (118691711): caveolin 3 [K12959]
- NEDD4L (118698939): E3 ubiquitin-protein ligase NEDD4-like [K13305; EC 2.3.2.26]
- CHMP7 (118695252): charged multivesicular body protein 7 [K15053]
- ACTR2 (118684645): actin-related protein 2 [K17260]
- SNX4 (118688982): sorting nexin-4 [K17919]
- ARAP1 (118690578): Arf-GAP with Rho-GAP domain, ANK repeat and PH domain-containing protein 1 [K18439]
- CYTH3 (118692433): cytohesin [K18441]
- CYTH1 (118693771): cytohesin [K18441]
- CYTH4 (118698479): cytohesin [K18441]
- ARFGEF2 (118694464): brefeldin A-inhibited guanine nucleotide-exchange protein [K18442]
- ARFGEF1 (118698445): brefeldin A-inhibited guanine nucleotide-exchange protein [K18442]
- GBF1 (118688433): Golgi-specific brefeldin A-resistance guanine nucleotide exchange factor 1 [K18443]
- WASHC1 (118697959): WASH complex subunit 1 [K18461]
- WASHC3 (118698241): WASH complex subunit 3 [K18463]
- WASHC5 (118699151): WASH complex subunit 5 [K18464]
- WASHC4 (118698295): WASH complex subunit 4 [K18465]
- VPS26A (118688320): vacuolar protein sorting-associated protein 26A/B [K18466]
- VPS26B (118695730): vacuolar protein sorting-associated protein 26A/B [K18466]
- VPS29 (118693111): vacuolar protein sorting-associated protein 29 [K18467]
- VPS35 (118691046): vacuolar protein sorting-associated protein 35 [K18468]
- ACTR3 (118688938): actin-related protein 3 [K18584]
- ACTR3B (118701681): actin-related protein 3 [K18584]
- SPART (118684701): spartin [K19366]
- SPG21 (118690696): maspardin [K19367]
- ZFYVE27 (118688424): protrudin [K19368]
- WIPF1 (118688979): WAS/WASL-interacting protein [K19475]
- WIPF2 (118696716): WAS/WASL-interacting protein [K19475]
- WIPF3 (118702031): WAS/WASL-interacting protein [K19475]
- IST1 (118691054): vacuolar protein sorting-associated protein IST1 [K19476]
- DNM2 (118697446): dynamin 2 [K23484; EC 3.6.5.5]
- SMAD3 (118690802): mothers against decapentaplegic homolog 3 [K23605]
- WASL (118697919): neural Wiskott-Aldrich syndrome protein [K23612]

This pathway is Endocytosis - Molothrus ater (brown-headed cowbird).
KEGG pathway mate04144
Class: Cellular Processes > Transport and catabolism

Endocytosis is a mechanism for cells to remove ligands, nutrients, and plasma membrane (PM) proteins, and lipids from the cell surface, bringing them into the cell interior. Transmembrane proteins entering through clathrin-dependent endocytosis (CDE) have sequences in their cytoplasmic domains that bind to the APs (adaptor-related protein complexes) and enable their rapid removal from the PM. In addition to APs and clathrin, there are numerous accessory proteins including dynamin. Depending on the various proteins that enter the endosome membrane, these cargoes are sorted to distinct destinations. Some cargoes, such as nutrient receptors, are recycled back to the PM. Ubiquitylated membrane proteins, such as activated growth-factor receptors, are sorted into intraluminal vesicles and eventually end up in the lysosome lumen via multivesicular endosomes (MVEs). There are distinct mechanisms of clathrin-independent endocytosis (CIE) depending upon the cargo and the cell type.
